One subsystem of 2754044.3 (emmamglass/ProbioticsAndWomensHealth), a genome-scale metabolic model of Centipeda timonae: 5 reactions and 6 genes.
The model file names no subsystems; reactions are grouped by the subsystem or pathway that their identifiers have in BiGG, VMH, KEGG or MetaCyc, so a group may be only a fragment of its pathway.
Gene identifiers with a prefix, such as bhm:D558_0941, appear to be sequence matches in KEGG and can belong to other species.

1. (S)-2-Hydroxy-2-Phenylacetate:Acceptor 2-Oxidoreductase, EC 1.1.99.31
   (S)-Mandelate + FMN <=> FMNH2 + Benzoylformate  (cytosol)
   Genes: bhm:D558_0941

2. Benzoyl phosphate phosphohydrolase, EC 3.6.1.7
   Benzoyl phosphate + H2O => Phosphate + H+ + Benzoate  (cytosol)
   Genes: pecq:AD017_30410 or selt:BCS37_07065

3. Acylamide aminohydrolase, EC 3.5.1.4
   Benzamide + H2O => NH3 + Benzoate  (cytosol)
   Genes: lagg:B0E33_10030

4. vanillin:NAD oxidoreductase, EC 1.2.1.67
   Vanillin + H2O + NAD <=> Vanillate + NADH + 2 H+  (cytosol)
   Genes: pstg:E8M01_18255

5. 4-Hydroxybenzoate Carboxy-Lyase (Phenol-Forming), EC 4.1.1.61
   4-Hydroxybenzoate + H+ => Phenol + CO2  (cytosol)
   Genes: selt:BCS37_01785

Subsystem: Aminobenzoate degradation